# Protein translocation > nucleus > nucleocytoplasmic transport > nuclear pore complex (NPC) > inner ring > scaffold nucleoporin (NUP188)

Organism: Arabidopsis thaliana
Source: MapMan bin assignment (PLAZA 5.0)

Genes assigned to this bin (1):
- AT4G38760 (nucleoporin (DUF3414))

Identifier: 23.5.1.1.2.2
Parent bin: Protein translocation > nucleus > nucleocytoplasmic transport > nuclear pore complex (NPC) > inner ring
